Membrane bioenergetics in Amycolatopsis nigrescens CSC17Ta 90
Subsystem of EMBL GEMs Amycolatopsis nigrescens CSC17Ta 90, a genome-scale metabolic model of Amycolatopsis nigrescens CSC17Ta 90. It holds 3 reactions and 4 genes.
The model file names no subsystems; reactions are grouped by the subsystem or pathway that their identifiers have in BiGG, VMH, KEGG or MetaCyc, so a group may be only a fragment of its pathway.

1. FMN reductase  NADPH dependent (FMNRy)
   FMN + H+ + NADPH => NADP+ + Flavin mononucleotide reduced  (cytosol)

2. NADH dehydrogenase  Menaquinone 7  no proton (NADH4)
   H+ + NADH + Menaquinone 7 => NAD+ + Menaquinol 7  (cytosol)
   Genes: WP_020670344.1 or WP_026360749.1

3. Nitrate reductase (NTR3B)
   2 H+ [cytosol] + Nitrate [cytosol] + Menaquinol 7 [cytosol] => H2O [cytosol] + Nitrite [cytosol] + 2 H+ [extracellular space] + Menaquinone 7 [cytosol]
   Genes: WP_020668002.1 and WP_051116300.1

Genes: WP_020670344.1, WP_026360749.1, WP_020668002.1, WP_051116300.1